IMP biosynthesis via salvage pathway in Calderihabitans maritimus

Class: Purine metabolism. Proteins placed by automatic annotation (unreviewed entries).

Sub-pathway: IMP from hypoxanthine
Step 1 of 1: hypoxanthine phosphoribosyltransferase (EC 2.4.2.8). Genes: KKC1_13360 (A0A1Z5HS38)
  IMP + diphosphate = hypoxanthine + 5-phospho-alpha-D-ribose 1-diphosphate [RHEA:17973]
  GMP + diphosphate = guanine + 5-phospho-alpha-D-ribose 1-diphosphate [RHEA:25424]
